Pathway: Carbapenem biosynthesis - Leishmania martiniquensis
KEGG pathway lmat00332
Organism: Leishmania martiniquensis (Eukaryotes > Protists > Euglenozoa > Kinetoplasts)
Projected from a reference pathway through KEGG orthologs, so not all of it need apply to this organism.
Class: Metabolism > Biosynthesis of other secondary metabolites

Reactions
L-Glutamate => L-Glutamyl 5-phosphate. ATP + L-Glutamate <=> ADP + L-Glutamyl 5-phosphate (R00239, EC 2.7.2.11). Catalysed by glutamate 5-kinase: LSCM1_04288 (92514312), LSCM1_06511 (92516445).
L-Glutamyl 5-phosphate => L-Glutamate 5-semialdehyde. L-Glutamate 5-semialdehyde + Orthophosphate + NADP+ <=> L-Glutamyl 5-phosphate + NADPH + H+ (R03313, EC 1.2.1.41). Catalysed by glutamate-5-semialdehyde dehydrogenase: LSCM1_01976 (92512084).
